AGORA2 Bacteroides fragilis ERR1203962: Vitamin B2 metabolism
Organism: Bacteroides fragilis ERR1203962
12 reactions and 13 genes.

- D-ribulose 5-phosphate(2-) => 3,4-dihydroxy-2-butanone 4-phosphate + Formate + H+ in the cytosol. 3,4-Dihydroxy-2-butanone-4-phosphate synthase (EC 4.1.99.12), encoded by ERR1203962.contigs.RAST.CDS.3040 and ERR1203962.contigs.RAST.CDS.3040.
- 4-(1-D-Ribitylamino)-5-aminouracil + 3,4-dihydroxy-2-butanone 4-phosphate => 6,7-Dimethyl-8-(1-D-ribityl)lumazine + 2 H2O + phosphate in the cytosol. riboflavin synthase (EC 2.5.1.9), encoded by ERR1203962.contigs.RAST.CDS.2617.
- 2 6,7-Dimethyl-8-(1-D-ribityl)lumazine => 4-(1-D-Ribitylamino)-5-aminouracil + Riboflavin in the cytosol. riboflavin synthase (EC 2.5.1.9), encoded by ERR1203962.contigs.RAST.CDS.796.
- ATP + Riboflavin => ADP + FMN + H+ in the cytosol. Riboflavin Kinase (EC 2.7.1.26), encoded by ERR1203962.contigs.RAST.CDS.1183 and ERR1203962.contigs.RAST.CDS.1183.
- ATP + FMN + H+ => FAD + Diphosphate in the cytosol. FMN Adenylyltransferase (EC 2.7.7.2), encoded by ERR1203962.contigs.RAST.CDS.1183 and ERR1203962.contigs.RAST.CDS.1183.
- 4 Fe2+ + 4 H+ + O2 => 4 Fe3+ + 2 H2O in the cytosol. Ferroxidase (EC 1.16.3.1), encoded by ERR1203962.contigs.RAST.CDS.1621.
- GTP + 3 H2O => 2,5-Diamino-6-hydroxy-4-(5-phosphoribosylamino)-pyrimidine + Formate + 2 H+ + Diphosphate in the cytosol. GTP cyclohydrolase II (EC 3.5.4.25), encoded by ERR1203962.contigs.RAST.CDS.3040.
- 2,5-Diamino-6-hydroxy-4-(5-phosphoribosylamino)-pyrimidine + H2O + H+ => 5-Amino-6-(5-phosphoribosylamino)uracil + Ammonium in the cytosol. diaminohydroxyphosphoribosylaminopyrimidine deaminase (EC 3.5.4.26), encoded by ERR1203962.contigs.RAST.CDS.2963 and (ERR1203962.contigs.RAST.CDS.2963 or ERR1203962.contigs.RAST.CDS.3446).
- 5-Amino-6-(5-phosphoribosylamino)uracil + H+ + NADPH => 5-Amino-6-(5-phosphoribitylamino)uracil + NADP+ in the cytosol. 5-amino-6-(5-phosphoribosylamino)uracil reductase (EC 1.1.1.193), encoded by ERR1203962.contigs.RAST.CDS.2963 or ERR1203962.contigs.RAST.CDS.3446.
- 5-Amino-6-(5-phosphoribitylamino)uracil + H2O => 4-(1-D-Ribitylamino)-5-aminouracil + phosphate in the cytosol. pyrimidine phosphatase (EC 3.1.3.-), no gene assigned.
- ATP + GTP => AMP + Guanosine 3-diphosphate 5-triphosphate + H+ in the cytosol. GTP diphosphokinase (EC 2.7.6.5), encoded by ERR1203962.contigs.RAST.CDS.3526 or ERR1203962.contigs.RAST.CDS.3195.
- H2O + NMN => phosphate + N-Ribosylnicotinamide in the cytosol. 5-Nucleotidase (dTMP) (EC 3.1.3.35, 3.1.3.5, 3.1.3.89), encoded by ERR1203962.contigs.RAST.CDS.3008 or ERR1203962.contigs.RAST.CDS.3009 or ERR1203962.contigs.RAST.CDS.2085 or ERR1203962.contigs.RAST.CDS.738.

Genes: ERR1203962.contigs.RAST.CDS.2963, ERR1203962.contigs.RAST.CDS.3446, ERR1203962.contigs.RAST.CDS.3040, ERR1203962.contigs.RAST.CDS.1621, ERR1203962.contigs.RAST.CDS.1183, ERR1203962.contigs.RAST.CDS.3526, ERR1203962.contigs.RAST.CDS.3195, ERR1203962.contigs.RAST.CDS.3008, ERR1203962.contigs.RAST.CDS.3009, ERR1203962.contigs.RAST.CDS.2085, ERR1203962.contigs.RAST.CDS.738, ERR1203962.contigs.RAST.CDS.2617, ERR1203962.contigs.RAST.CDS.796